# Carbapenem biosynthesis - Azotobacter vinelandii DJ
KEGG pathway avn00332
Organism: Azotobacter vinelandii DJ (Prokaryotes > Bacteria > other Gammaproteobacteria > Azotobacter)
Derived from the reference map by orthology, which does not show that the pathway is active here.
Class: Metabolism > Biosynthesis of other secondary metabolites

Reactions:
- L-Glutamate => L-Glutamyl 5-phosphate. ATP + L-Glutamate <=> ADP + L-Glutamyl 5-phosphate (R00239, EC 2.7.2.11). Catalysed by glutamate 5-kinase: proB (Avin_40760).
- L-Glutamyl 5-phosphate => L-Glutamate 5-semialdehyde. L-Glutamate 5-semialdehyde + Orthophosphate + NADP+ <=> L-Glutamyl 5-phosphate + NADPH + H+ (R03313, EC 1.2.1.41). Catalysed by glutamate-5-semialdehyde dehydrogenase: proA (Avin_08350).
